# angiotensin III signaling pathway via AT1 receptor

Organism: Chinchilla lanigera
Source: Rat Genome Database Pathway Ontology annotations
Evidence codes: ISO sequence orthology

Angiotensin III, like angiotensin II, binds to the type 1 and 2 receptors and triggers downstream signaling pathways. In rats, angiotensin III signaling through the receptor type 1 (AT1) can modulate noradrenergic transmission via phospholipase C activation.

Genes annotated directly (1):
- Agt (angiotensinogen): ISO PMID:11100981

Identifier: PW:0000530
Parent terms: is a angiotensin III signaling pathway
